One subsystem of EMBL GEMs Pontibacillus chungwhensis BH030062, a genome-scale metabolic model of Pontibacillus chungwhensis BH030062: 7 reactions and 8 genes.
The model file names no subsystems; reactions are grouped by the subsystem or pathway that their identifiers have in BiGG, VMH, KEGG or MetaCyc, so a group may be only a fragment of its pathway.

reaction | equation | compartment | EC | gene rule | PMID
Isocitrate lyase | Isocitrate => Glyoxylate + Succinate | cytosol | 4.1.3.1 | WP_036787025.1 | -
Malate synthase | Acetyl-CoA + Glyoxylate + H2O => CoA + H+ + L-Malate | cytosol | 2.3.3.9 | WP_036787116.1 | -
Malic enzyme (NAD) | L-Malate + NAD+ => CO2 + NADH + Pyruvate | cytosol | 1.1.1.39 | WP_036780461.1 | -
Malic enzyme (NADP) | L-Malate + NADP+ => CO2 + NADPH + Pyruvate | cytosol | 1.1.1.40 | WP_036780461.1 or WP_036784412.1 | -
Inorganic diphosphatase | H2O + Diphosphate => H+ + 2 Phosphate | cytosol | 3.6.1.1 | WP_036779499.1 or WP_036784395.1 or WP_036786258.1 | -
Inorganic triphosphatase | H2O + Inorganic triphosphate => H+ + Phosphate + Diphosphate | cytosol | 3.6.1.25 | WP_036786258.1 | -
Phosphoenolpyruvate carboxykinase | ATP + Oxaloacetate => ADP + CO2 + Phosphoenolpyruvate | cytosol | 4.1.1.49 | WP_036787544.1 | -

Genes: WP_036787025.1, WP_036787116.1, WP_036780461.1, WP_036784412.1, WP_036779499.1, WP_036784395.1, WP_036786258.1, WP_036787544.1

Subsystem: Anaplerotic Reactions